Dafachronic acid biosynthesis in Acanthocheilonema viteae

Class: Steroid hormone biosynthesis. Proteins placed by automatic annotation (unreviewed entries).

Member: cholesterol 7-desaturase (EC 1.14.19.21). Genes: NAV_LOCUS9597 (A0A498SS31)
  cholesterol + NADPH + O2 + H(+) = 7-dehydrocholesterol + NADP(+) + 2 H2O [RHEA:45024]
  cholesterol + NADH + O2 + H(+) = 7-dehydrocholesterol + NAD(+) + 2 H2O [RHEA:51644]
